A KEGG organism pathway
Organism: Yersinia intermedia (Prokaryotes > Bacteria > Enterobacteria > Yersinia)
Projected from a reference pathway through KEGG orthologs, so not all of it need apply to this organism.

Reaction sequence 1:
Step 1: GTP => 2,5-Diamino-6-(5-phospho-D-ribosylamino)pyrimidin-4(3H)-one. GTP + 4 H2O <=> Formate + 2,5-Diamino-6-(5-phospho-D-ribosylamino)pyrimidin-4(3H)-one + 2 Orthophosphate (R00425, EC 3.5.4.25). Catalysed by GTP cyclohydrolase II: ribA (CH53_3912).
Step 2: 2,5-Diamino-6-(5-phospho-D-ribosylamino)pyrimidin-4(3H)-one => 5-Amino-6-(5'-phosphoribosylamino)uracil. 2,5-Diamino-6-(5-phospho-D-ribosylamino)pyrimidin-4(3H)-one + H2O <=> 5-Amino-6-(5'-phosphoribosylamino)uracil + Ammonia (R03459, EC 3.5.4.26). Catalysed by diaminohydroxyphosphoribosylaminopyrimidine deaminase / 5-amino-6-(5-phosphoribosylamino)uracil reductase: ribD (CH53_2838).
Step 3: 5-Amino-6-(5'-phosphoribosylamino)uracil => 5-Amino-6-(5'-phospho-D-ribitylamino)uracil. 5-Amino-6-(5'-phospho-D-ribitylamino)uracil + NADP+ <=> 5-Amino-6-(5'-phosphoribosylamino)uracil + NADPH + H+ (R03458, EC 1.1.1.193). Catalysed by diaminohydroxyphosphoribosylaminopyrimidine deaminase / 5-amino-6-(5-phosphoribosylamino)uracil reductase: ribD.
Step 4: 5-Amino-6-(5'-phospho-D-ribitylamino)uracil => 5-Amino-6-(1-D-ribitylamino)uracil. 5-Amino-6-(5'-phospho-D-ribitylamino)uracil + H2O <=> 5-Amino-6-(1-D-ribitylamino)uracil + Orthophosphate (R07280, EC 3.1.3.104). Catalysed by FMN hydrolase / 5-amino-6-(5-phospho-D-ribitylamino)uracil phosphatase: ybjI (CH53_3678); FMN hydrolase / 5-amino-6-(5-phospho-D-ribitylamino)uracil phosphatase: CH53_1999.
Step 5: New starting compound: D-Ribulose 5-phosphate => L-3,4-Dihydroxybutan-2-one 4-phosphate. D-Ribulose 5-phosphate <=> L-3,4-Dihydroxybutan-2-one 4-phosphate + Formate (R07281, EC 4.1.99.12). Catalysed by 3,4-dihydroxy 2-butanone 4-phosphate synthase: ribB (CH53_2339).
Step 6: 5-Amino-6-(1-D-ribitylamino)uracil + L-3,4-Dihydroxybutan-2-one 4-phosphate => 6,7-Dimethyl-8-(D-ribityl)lumazine. 5-Amino-6-(1-D-ribitylamino)uracil + L-3,4-Dihydroxybutan-2-one 4-phosphate <=> 6,7-Dimethyl-8-(D-ribityl)lumazine + 2 H2O + Orthophosphate (R04457, EC 2.5.1.78). Catalysed by 6,7-dimethyl-8-ribityllumazine synthase: ribH (CH53_2839).
Step 7: 6,7-Dimethyl-8-(D-ribityl)lumazine => Riboflavin. 2 6,7-Dimethyl-8-(D-ribityl)lumazine <=> Riboflavin + 5-Amino-6-(1-D-ribitylamino)uracil (R00066, EC 2.5.1.9). Catalysed by riboflavin synthase: ribE (CH53_4103).
Step 8: Riboflavin => FMN. ATP + Riboflavin <=> ADP + FMN (R00549, EC 2.7.1.26). Catalysed by riboflavin kinase / FMN adenylyltransferase: ribF (CH53_1072).
Step 9: FMN => FAD. ATP + FMN <=> Diphosphate + FAD (R00161, EC 2.7.7.2). Catalysed by riboflavin kinase / FMN adenylyltransferase: ribF.

Further reactions:
- FMN => Riboflavin. FMN + H2O <=> Riboflavin + Orthophosphate (R00548, EC 3.1.3.102, 3.1.3.2). Catalysed by 4-phytase / acid phosphatase: appA (CH53_3517); FMN hydrolase / 5-amino-6-(5-phospho-D-ribitylamino)uracil phosphatase: ybjI; FMN hydrolase / 5-amino-6-(5-phospho-D-ribitylamino)uracil phosphatase: CH53_1999.
- Riboflavin => Reduced riboflavin. Reduced riboflavin + NADP+ <=> Riboflavin + NADPH + H+ (R05707, EC 1.5.1.41). Catalysed by NAD(P)H-flavin reductase: fre (CH53_2069).
- FMN => Reduced FMN. Reduced FMN + NAD+ <=> FMN + NADH + H+ (R05705, EC 1.5.1.41). Catalysed by NAD(P)H-flavin reductase: fre.
- Dimethylallyl phosphate + Reduced FMN => Prenylated FMNH2. Dimethylallyl phosphate + Reduced FMN <=> Prenylated FMNH2 + Orthophosphate (R11225, EC 2.5.1.129). Catalysed by flavin prenyltransferase: CH53_405.
- Riboflavin => Reduced riboflavin. Reduced riboflavin + NAD+ <=> Riboflavin + NADH + H+ (R09750, EC 1.5.1.41). Catalysed by NAD(P)H-flavin reductase: fre.
- Dimethylallyl diphosphate => Dimethylallyl phosphate. Dimethylallyl diphosphate + H2O <=> Dimethylallyl phosphate + Orthophosphate (R12896, EC 3.6.1.-). Catalysed by ADP-ribose diphosphatase: nudF (CH53_2344); phosphatase NudJ: nudJ (CH53_4401).
- Prenol => Dimethylallyl phosphate. Prenol + ATP <=> Dimethylallyl phosphate + ADP (R12897, EC 2.7.1.-). Catalysed by hydroxyethylthiazole kinase: thiM (CH53_2417).

Compounds on the reference map, across all species:
FAD; GTP; FMN; D-Ribulose 5-phosphate; Dimethylallyl diphosphate; Riboflavin; Ribitol; Reduced riboflavin; 5-Amino-6-(5'-phosphoribosylamino)uracil; 2,5-Diamino-6-(5-phospho-D-ribosylamino)pyrimidin-4(3H)-one; FADH2; Prenol; Lumichrome; Reduced FMN; Dimethylbenzimidazole; 6,7-Dimethyl-8-(D-ribityl)lumazine; 5-Amino-6-(5'-phospho-D-ribitylamino)uracil; 5-Amino-6-(1-D-ribitylamino)uracil; 7-Hydroxy-6-methyl-8-ribityllumazine; L-3,4-Dihydroxybutan-2-one 4-phosphate; 2-Amino-5-formylamino-6-(5-phospho-D-ribosylamino)pyrimidin-4(3H)-one; 2,5-Diamino-6-(5-phospho-D-ribitylamino)pyrimidin-4(3H)-one; Dimethylallyl phosphate; Prenylated FMNH2

Name of this pathway: Riboflavin metabolism - Yersinia intermedia
KEGG pathway yin00740
Class: Metabolism > Metabolism of cofactors and vitamins

Modules complete in this genome:
- Riboflavin biosynthesis, plants and bacteria, GTP => riboflavin/FMN/FAD (M00125)

Related pathways:
- Pentose phosphate pathway; Pentose and glucuronate interconversions; Purine metabolism; Porphyrin metabolism; Terpenoid backbone biosynthesis
